Organism: Marinobacter algicola DG893. Proteins placed by automatic annotation (unreviewed entries).

Member: GDP-mannose 6-dehydrogenase (EC 1.1.1.132). Genes: MDG893_15942 (A6EZ67)
  GDP-alpha-D-mannose + 2 NAD(+) + H2O = GDP-alpha-D-mannuronate + 2 NADH + 3 H(+) [RHEA:21728]
Member: mannuronan 5-epimerase (EC 5.1.3.37). Genes: MDG893_02790 (A6EXG3)
  [(1->4)-beta-D-mannuronosyl](n) = [alginate](n) [RHEA:45572]
Other members. Genes: MDG893_15897 (A6EZ58), MDG893_15902 (A6EZ59), MDG893_15907 (A6EZ60), MDG893_15912 (A6EZ61)

Pathway: alginate biosynthesis (glycan biosynthesis) in Marinobacter algicola DG893.
